Riboflavin metabolism in Sphingobacterium thalpophilum DSM 11723
Subsystem of EMBL GEMs Sphingobacterium thalpophilum DSM 11723, a genome-scale metabolic model of Sphingobacterium thalpophilum DSM 11723. It holds 3 reactions and 3 genes.
The model file names no subsystems; reactions are grouped by the subsystem or pathway that their identifiers have in BiGG, VMH, KEGG or MetaCyc, so a group may be only a fragment of its pathway.

1. ACP1 FMN (ACP1_FMN), EC 3.1.3.2
   FMN + H2O => Phosphate + Riboflavin  (cytosol)
   Genes: surE [WP_028071098_1]

2. GTP cyclohydrolase II (GTPCII)
   GTP + 3 H2O => Formate + 2 H+ + Diphosphate + 2 5 Diamino 6 hydroxy 4 5 phosphoribosylamino pyrimidine  (cytosol)
   Genes: FGL37_RS11460 [WP_028070598_1]

3. Diaminohydroxyphosphoribosylaminopyrimidine deaminase (DHPPDA)
   H+ + H2O + 2 5 Diamino 6 hydroxy 4 5 phosphoribosylamino pyrimidine => 5-Amino-6-(5'-phosphoribosylamino)uracil + Ammonium  (cytosol)
   Genes: ribD [WP_028068505_1]